Dimethylallyl diphosphate biosynthesis in Actinokineospora iranica

Class: Isoprenoid biosynthesis. Proteins placed by automatic annotation (unreviewed entries).

Sub-pathway: dimethylallyl diphosphate from (2E)-4-hydroxy-3-methylbutenyl diphosphate
Step 1 of 1: 4-hydroxy-3-methylbut-2-enyl diphosphate reductase (EC 1.17.7.4). Genes: ispH (SAMN05216174_102482, A0A1G6ME15), ispH (SAMN05216174_106233, A0A1G6RBB2)
  isopentenyl diphosphate + 2 oxidized [2Fe-2S]-[ferredoxin] + H2O = (2E)-4-hydroxy-3-methylbut-2-enyl diphosphate + 2 reduced [2Fe-2S]-[ferredoxin] + 2 H(+) [RHEA:24488]
  dimethylallyl diphosphate + 2 oxidized [2Fe-2S]-[ferredoxin] + H2O = (2E)-4-hydroxy-3-methylbut-2-enyl diphosphate + 2 reduced [2Fe-2S]-[ferredoxin] + 2 H(+) [RHEA:24825]
Step 1 of 1: 4-hydroxy-3-methylbut-2-enyl diphosphate reductase (EC 1.17.7.4). Genes: ispH (SAMN05216174_113101, A0A1G6VWJ5)
  dimethylallyl diphosphate + 2 oxidized [2Fe-2S]-[ferredoxin] + H2O = (2E)-4-hydroxy-3-methylbut-2-enyl diphosphate + 2 reduced [2Fe-2S]-[ferredoxin] + 2 H(+) [RHEA:24825]
  isopentenyl diphosphate + 2 oxidized [2Fe-2S]-[ferredoxin] + H2O = (2E)-4-hydroxy-3-methylbut-2-enyl diphosphate + 2 reduced [2Fe-2S]-[ferredoxin] + 2 H(+) [RHEA:24488]

Sub-pathway: dimethylallyl diphosphate from isopentenyl diphosphate
Step 1 of 1: isopentenyl-diphosphate Delta-isomerase (EC 5.3.3.2). Genes: idi (SAMN05216174_11612, A0A1G6WY84)
  isopentenyl diphosphate = dimethylallyl diphosphate [RHEA:23284]
